Organism: Xanthomonas theicola. Proteins placed by automatic annotation (unreviewed entries).

Other members. Genes: XthCFBP4691_04955 (A0A2S6ZJ05)

Pathway: Fe-Mo cofactor biosynthesis (cofactor biosynthesis) in Xanthomonas theicola.
